Organism: Aquimarina algicola. Proteins placed by automatic annotation (unreviewed entries).

Member: alpha,alpha-trehalose-phosphate synthase (UDP-forming) (EC 2.4.1.15). Genes: FHK87_13850 (A0A504JF30)
  D-glucose 6-phosphate + UDP-alpha-D-glucose = alpha,alpha-trehalose 6-phosphate + UDP + H(+) [RHEA:18889]

Pathway: trehalose biosynthesis (glycan biosynthesis) in Aquimarina algicola.
